MapMan bin: RNA biosynthesis > RNA polymerase II-dependent transcription > transcription co-activation > MEDIATOR complex > tail module > component MED5/MED24/MED33
Species: Lonicera japonica
Database: MapMan bin assignment (PLAZA 5.0)
Identifier: 15.3.4.4.3.3
Parent bin: RNA biosynthesis > RNA polymerase II-dependent transcription > transcription co-activation > MEDIATOR complex > tail module

Genes assigned to this bin (3):
- Lj2A1178G40
- Lj2A54G84
- Lj3A761T51
